D-glycero-D-manno-heptose 7-phosphate biosynthesis in Halomonas eurihalina

Class: Carbohydrate biosynthesis. Proteins placed by automatic annotation (unreviewed entries).

Sub-pathway: D-glycero-alpha-D-manno-heptose 7-phosphate and D-glycero-beta-D-manno-heptose 7-phosphate from sedoheptulose 7-phosphate
Step 1 of 1: D-sedoheptulose-7-phosphate isomerase (EC 5.3.1.28). Genes: gmhA (FZZ93_13690, A0A5D9CW91)
  2 D-sedoheptulose 7-phosphate = D-glycero-alpha-D-manno-heptose 7-phosphate + D-glycero-beta-D-manno-heptose 7-phosphate [RHEA:27489]
